Organism: Coemansia reversa NRRL 1564. Proteins placed by automatic annotation (unreviewed entries).

Member: diacylglycerol O-acyltransferase (EC 2.3.1.20). Genes: COEREDRAFT_26083 (A0A2G5BBV3)
  an acyl-CoA + a 1,2-diacyl-sn-glycerol = a triacyl-sn-glycerol + CoA [RHEA:10868]

Pathway: triacylglycerol biosynthesis (glycerolipid metabolism) in Coemansia reversa NRRL 1564.
